RNA processing > pre-mRNA splicing > U1/U2/U4/U5-associated Sm accessory ribonucleoprotein complex > component Sm-D1
Lupinus albus, MapMan bin assignment (PLAZA 5.0)

Identifier: 16.2.2.2
Parent bin: RNA processing > pre-mRNA splicing > U1/U2/U4/U5-associated Sm accessory ribonucleoprotein complex

Genes assigned to this bin (2):
- Lalb_Chr06g0163051
- Lalb_Chr17g0336331
